# Viral life cycle - HIV-1 - Guillardia theta
KEGG pathway gtt03250
Organism: Guillardia theta (Eukaryotes > Protists > other Eukaryota > Cryptomonads)
Derived from the reference map by orthology, which does not show that the pathway is active here.
Class: Genetic Information Processing > Information processing in viruses

Interactions and regulation (reference wiring, genes placed by orthology)
- GUITHDRAFT_158208 [PPIA] binds GUITHDRAFT_101211 [TRPO3].
- GUITHDRAFT_101211 [TRPO3] binds GUITHDRAFT_158208 [PPIA].
- GUITHDRAFT_90746 [RAN] binds Exportin1.

Genes
- GUITHDRAFT_117108: hypothetical protein [K22544; EC 3.1.5.-]
- GUITHDRAFT_136647: hypothetical protein [K09578; EC 5.2.1.8]
- GUITHDRAFT_97376: hypothetical protein [K09578; EC 5.2.1.8]
- GUITHDRAFT_133985: hypothetical protein [K11648]
- GUITHDRAFT_158208: cyclophilin type peptidyl-prolyl cis-trans isomerase [K03767; EC 5.2.1.8]
- GUITHDRAFT_101211: hypothetical protein [K15436]
- GUITHDRAFT_142658: hypothetical protein [K04498; EC 2.3.1.48]
- GUITHDRAFT_132707: hypothetical protein [K06062; EC 2.3.1.48]
- GUITHDRAFT_163104: hypothetical protein [K15180]
- GUITHDRAFT_163694: hypothetical protein [K15181]
- GUITHDRAFT_152167: hypothetical protein [K15171]
- GUITHDRAFT_117170: hypothetical protein [K15172]
- Exportin1 (GUITHDRAFT_80578): Exportin-1 [K14290]
- GUITHDRAFT_90746: hypothetical protein [K07936]
- VPS23B (GUITHDRAFT_145729): vacuolar protein sorting 23B [K12183]
- VPS23A (GUITHDRAFT_150788): vacuolar sorting protein 23A [K12183]
- VPS20 (GUITHDRAFT_175510): vacuolar protein sorting protein 20 [K12195]
- GUITHDRAFT_118915: hypothetical protein [K12194]
- GUITHDRAFT_119017: hypothetical protein [K12194]
- GUITHDRAFT_121961: hypothetical protein [K12194]
- VPS32 (GUITHDRAFT_154956): vacuolar protein sorting protein 32 [K12194]
- VPS31 (GUITHDRAFT_162761): vacuolar protein sorting protein 31 [K12200]
- GUITHDRAFT_44749: hypothetical protein [K12196]
- VPS4 (GUITHDRAFT_98347): vacuolar protein sorting protein 4 [K12196]
